A KEGG organism pathway
Organism: Halorussus gelatinilyticus (Prokaryotes > Archaea > Methanobacteriota > Halorussus)
Projected from a reference pathway through KEGG orthologs, so not all of it need apply to this organism.

Reactions
Acetoacetyl-[acp] <=> (3R)-3-Hydroxybutanoyl-[acyl-carrier protein]. (3R)-3-Hydroxybutanoyl-[acyl-carrier protein] + NADP+ <=> Acetoacetyl-[acp] + NADPH + H+ (R04533, EC 1.1.1.100). Catalysed by 3-oxoacyl-[acyl-carrier protein] reductase: M0R88_02975, M0R88_07495, M0R88_17510.
3-Oxohexanoyl-[acp] <=> (3R)-3-Hydroxyhexanoyl-[acyl-carrier protein]. (3R)-3-Hydroxyhexanoyl-[acyl-carrier protein] + NADP+ <=> 3-Oxohexanoyl-[acp] + NADPH + H+ (R04953, EC 1.1.1.100). Catalysed by 3-oxoacyl-[acyl-carrier protein] reductase: M0R88_02975, M0R88_07495, M0R88_17510.
3-Oxooctanoyl-[acp] <=> (3R)-3-Hydroxyoctanoyl-[acyl-carrier protein]. (3R)-3-Hydroxyoctanoyl-[acyl-carrier protein] + NADP+ <=> 3-Oxooctanoyl-[acp] + NADPH + H+ (R04536, EC 1.1.1.100). Catalysed by 3-oxoacyl-[acyl-carrier protein] reductase: M0R88_02975, M0R88_07495, M0R88_17510.
3-Oxodecanoyl-[acp] <=> (3R)-3-Hydroxydecanoyl-[acyl-carrier protein]. (3R)-3-Hydroxydecanoyl-[acyl-carrier protein] + NADP+ <=> 3-Oxodecanoyl-[acp] + NADPH (R04534, EC 1.1.1.100). Catalysed by 3-oxoacyl-[acyl-carrier protein] reductase: M0R88_02975, M0R88_07495, M0R88_17510.
3-Oxododecanoyl-[acp] <=> (3R)-3-Hydroxydodecanoyl-[acyl-carrier protein]. (3R)-3-Hydroxydodecanoyl-[acyl-carrier protein] + NADP+ <=> 3-Oxododecanoyl-[acp] + NADPH + H+ (R04964, EC 1.1.1.100). Catalysed by 3-oxoacyl-[acyl-carrier protein] reductase: M0R88_02975, M0R88_07495, M0R88_17510.
3-Oxotetradecanoyl-[acp] <=> (3R)-3-Hydroxytetradecanoyl-[acyl-carrier protein]. (3R)-3-Hydroxytetradecanoyl-[acyl-carrier protein] + NADP+ <=> 3-Oxotetradecanoyl-[acp] + NADPH + H+ (R04566, EC 1.1.1.100). Catalysed by 3-oxoacyl-[acyl-carrier protein] reductase: M0R88_02975, M0R88_07495, M0R88_17510.
3-Oxohexadecanoyl-[acp] <=> (3R)-3-Hydroxypalmitoyl-[acyl-carrier protein]. (3R)-3-Hydroxypalmitoyl-[acyl-carrier protein] + NADP+ <=> 3-Oxohexadecanoyl-[acp] + NADPH + H+ (R04543, EC 1.1.1.100). Catalysed by 3-oxoacyl-[acyl-carrier protein] reductase: M0R88_02975, M0R88_07495, M0R88_17510.
Acetyl-CoA <=> Malonyl-CoA. ATP + Acetyl-CoA + HCO3- <=> ADP + Orthophosphate + Malonyl-CoA (R00742, EC 6.4.1.2). Catalysed by acetyl-CoA/propionyl-CoA/long-chain acyl-CoA carboxylase, biotin carboxylase, biotin carboxyl carrier protein: M0R88_00910.
Acetyl-CoA + Malonyl-[acyl-carrier protein] => Acetoacetyl-[acp]. Acetyl-CoA + Malonyl-[acyl-carrier protein] <=> Acetoacetyl-[acp] + CoA + CO2 (R10707, EC 2.3.1.180). Catalysed by 3-oxoacyl-[acyl-carrier-protein] synthase III: M0R88_13070.
Hexadecanoic acid => Palmitoyl-CoA. ATP + Hexadecanoic acid + CoA <=> AMP + Palmitoyl-CoA + Diphosphate (R01280, EC 6.2.1.3). Catalysed by long-chain-fatty-acid---CoA ligase: M0R88_04900, M0R88_10250.
3-Oxoacyl-[acyl-carrier protein] <=> (3R)-3-Hydroxyacyl-[acyl-carrier protein]. (3R)-3-Hydroxyacyl-[acyl-carrier protein] + NADP+ <=> 3-Oxoacyl-[acyl-carrier protein] + NADPH + H+ (R02767, EC 1.1.1.100). Catalysed by 3-oxoacyl-[acyl-carrier protein] reductase: M0R88_02975, M0R88_07495, M0R88_17510.
3-Oxostearoyl-[acp] <=> (3R)-3-Hydroxyoctadecanoyl-[acyl-carrier protein]. 3-Oxostearoyl-[acp] + NADPH + H+ <=> (3R)-3-Hydroxyoctadecanoyl-[acyl-carrier protein] + NADP+ (R07763, EC 1.1.1.100). Catalysed by 3-oxoacyl-[acyl-carrier protein] reductase: M0R88_02975, M0R88_07495, M0R88_17510.
Long-chain fatty acid => Long-chain acyl-CoA. ATP + Long-chain fatty acid + CoA <=> AMP + Diphosphate + Long-chain acyl-CoA (R00390, EC 6.2.1.3). Catalysed by long-chain-fatty-acid---CoA ligase: M0R88_04900, M0R88_10250.

Compounds on the reference map, across all species
Acetyl-CoA; Malonyl-CoA; Palmitoyl-CoA; Acyl-[acyl-carrier protein]; Acyl-carrier protein; Hexadecanoic acid; Malonate; Long-chain fatty acid; 3-Oxoacyl-[acyl-carrier protein]; trans-2,3-Dehydroacyl-[acyl-carrier protein]; (9Z)-Octadecenoic acid; Oleoyl-[acyl-carrier protein]; Malonyl-[acyl-carrier protein]; (3R)-3-Hydroxyacyl-[acyl-carrier protein]; Octadecanoic acid; Decanoic acid; Dodecanoic acid; Long-chain acyl-CoA; Acetyl-[acyl-carrier protein]; Octadecanoyl-[acyl-carrier protein]; cis-Dec-3-enoyl-[acp]; But-2-enoyl-[acyl-carrier protein]; (3R)-3-Hydroxybutanoyl-[acyl-carrier protein]; (3R)-3-Hydroxydecanoyl-[acyl-carrier protein]; (3R)-3-Hydroxyoctanoyl-[acyl-carrier protein]; (3R)-3-Hydroxypalmitoyl-[acyl-carrier protein]; (3R)-3-Hydroxytetradecanoyl-[acyl-carrier protein]; Dodecanoyl-[acyl-carrier protein]; Acetoacetyl-[acp]; Butyryl-[acp]; 3-Oxohexanoyl-[acp]; (3R)-3-Hydroxyhexanoyl-[acyl-carrier protein]; trans-Hex-2-enoyl-[acp]; Hexanoyl-[acp]; 3-Oxooctanoyl-[acp]; trans-Oct-2-enoyl-[acp]; Octanoyl-[acp]; 3-Oxodecanoyl-[acp]; trans-Dec-2-enoyl-[acp]; Decanoyl-[acp]; 3-Oxododecanoyl-[acp]; (3R)-3-Hydroxydodecanoyl-[acyl-carrier protein]; trans-Dodec-2-enoyl-[acp]; 3-Oxotetradecanoyl-[acp]; trans-Tetradec-2-enoyl-[acp]; Tetradecanoyl-[acp]; 3-Oxohexadecanoyl-[acp]; trans-Hexadec-2-enoyl-[acp]; Hexadecanoyl-[acp]; Octanoic acid; Tetradecanoic acid; (9Z)-Hexadecenoic acid; 3-Oxostearoyl-[acp]; (3R)-3-Hydroxyoctadecanoyl-[acyl-carrier protein]; (2E)-Octadecenoyl-[acp]; Hexadecenoyl-[acyl-carrier protein]; Long-chain acyl-[acyl-carrier protein]; n-7 Unsaturated acyl-[acyl-carrier protein]

The pathway described above: Fatty acid biosynthesis - Halorussus gelatinilyticus
KEGG pathway haxz00061
Class: Metabolism > Lipid metabolism

Modules complete in this genome
beta-Oxidation, acyl-CoA synthesis (M00086)

Related pathways
Citrate cycle (TCA cycle); Fatty acid degradation; beta-Alanine metabolism; Glycerolipid metabolism; Glycerophospholipid metabolism; Pyruvate metabolism; Lipoic acid metabolism
